L-phenylalanine biosynthesis in Flavobacterium enshiense DK69

Class: Amino-acid biosynthesis. Proteins placed by automatic annotation (unreviewed entries).

Sub-pathway: phenylpyruvate from prephenate
Step 1 of 1: prephenate dehydratase (EC 4.2.1.51). Genes: Q767_12265 (A0A0A2MSD8)
  prephenate + H(+) = 3-phenylpyruvate + CO2 + H2O [RHEA:21648]
